# Basal cell carcinoma - Sturnira hondurensis
KEGG pathway shon05217
Organism: Sturnira hondurensis (Eukaryotes > Animals > Mammals > Chiroptera)
Projected from a reference pathway through KEGG orthologs, so not all of it need apply to this organism.
Class: Human Diseases > Cancer: specific types

## Interactions and regulation (reference wiring, genes placed by orthology)
SHH inhibits PTCH1.
TP53 has lost its interaction with CDKN1A, GADD45G/GADD45B/GADD45A, BAK1, DDB2 and POLK.
SMO activates SUFU.
SUFU has lost its interaction with GLI1/GLI2.
GLI1/GLI2 induces expression of BMP2/BMP4, HHIP, GLI1, PTCH1/PTCH2 and WNT2B group (WNT2B, WNT2, WNT3A, WNT3, WNT4, WNT5A, WNT5B, WNT6, WNT7A, WNT7B, WNT8A, WNT8B, WNT9A, WNT9B, WNT10A, WNT10B, WNT11, WNT16, WNT1).
WNT2B group activates FZD2 group (FZD2, FZD3, FZD4, FZD8, FZD5, FZD6, FZD7, FZD1, FZD10, FZD9).
FZD2 group activates DVL3/DVL2/DVL1.
DVL3/DVL2/DVL1 inhibits GSK3B.
GSK3B inhibits CTNNB1.
CTNNB1 activates TCF7 group (TCF7, TCF7L1, TCF7L2, LEF1, 118989528 [TCF7L1]).
KIF7 binds SUFU.

## Genes
WNT2B (118981958): protein Wnt-2b isoform X1 [K00182]
WNT2 (118999582): protein Wnt-2 [K00182]
WNT3A (118982918): protein Wnt-3a [K00312]
WNT3 (119003572): proto-oncogene Wnt-3 [K00312]
WNT4 (118977789): protein Wnt-4 [K00408]
WNT5A (118983356): protein Wnt-5a isoform X1 [K00444]
WNT5B (118999993): protein Wnt-5b [K00444]
WNT6 (118975399): protein Wnt-6 [K00445]
WNT7A (118980903): protein Wnt-7a [K00572]
WNT7B (118989373): protein Wnt-7b isoform X1 [K00572]
WNT8A (118998773): protein Wnt-8a isoform X1 [K00714]
WNT8B (118999514): protein Wnt-8b [K00714]
WNT9A (118982917): protein Wnt-9a isoform X1 [K01064]
WNT9B (119003661): protein Wnt-9b [K01064]
WNT10A (118975384): protein Wnt-10a [K01357]
WNT10B (118976497): protein Wnt-10b [K01357]
WNT11 (118981616): protein Wnt-11 [K01384]
WNT16 (118994004): protein Wnt-16 [K01558]
APC (118977277): adenomatous polyposis coli protein isoform X1 [K02085]
APC2 (118984418): adenomatous polyposis coli protein 2 isoform X1 [K02085]
CTNNB1 (118976240): catenin beta-1 [K02105]
AXIN1 (118978824): axin-1 isoform X1 [K02157]
FZD2 (119001926): frizzled-2 [K02235]
FZD3 (118984344): frizzled-3 [K02329]
DVL3 (118974282): segment polarity protein dishevelled homolog DVL-3 isoform X1 [K02353]
DVL2 (118974684): segment polarity protein dishevelled homolog DVL-2 isoform X1 [K02353]
DVL1 (118998196): segment polarity protein dishevelled homolog DVL-1 isoform X1 [K02353]
FZD4 (118984749): frizzled-4 isoform X1 [K02354]
FZD8 (118981065): frizzled-8 [K02375]
FZD5 (118985177): frizzled-5 [K02375]
FZD6 (118988582): frizzled-6 isoform X1 [K02376]
FZD7 (118985227): frizzled-7 [K02432]
FZD1 (119000959): frizzled-1 [K02432]
TCF7 (118990084): transcription factor 7 isoform X1 [K02620]
FZD10 (118990997): frizzled-10 [K02842]
FZD9 (118992806): frizzled-9 [K02842]
GSK3B (118986594): glycogen synthase kinase-3 beta isoform X1 [K03083; EC 2.7.11.26]
WNT1 (118976390): proto-oncogene Wnt-1 [K03209]
POLK (118977345): DNA polymerase kappa isoform X1 [K03511; EC 2.7.7.7]
AXIN2 (119003507): axin-2 isoform X1 [K04385]
GADD45G (118978970): growth arrest and DNA damage-inducible protein GADD45 gamma [K04402]
GADD45B (118984458): growth arrest and DNA damage-inducible protein GADD45 beta [K04402]
GADD45A (118984673): growth arrest and DNA damage-inducible protein GADD45 alpha [K04402]
TP53 (118974748): cellular tumor antigen p53 [K04451]
TCF7L1 (118982463): transcription factor 7-like 1 isoform X1 [K04490]
118989528: LOW QUALITY PROTEIN: transcription factor 7-like 1 [K04490]
TCF7L2 (118999410): transcription factor 7-like 2 isoform X1 [K04491]
LEF1 (118977082): lymphoid enhancer-binding factor 1 isoform X1 [K04492]
BMP4 (118992410): bone morphogenetic protein 4 isoform X1 [K04662]
PTCH1 (118993710): protein patched homolog 1 isoform X1 [K06225]
SMO (118989161): smoothened homolog [K06226]
SUFU (118999468): suppressor of fused homolog isoform X1 [K06229]
HHIP (118995429): hedgehog-interacting protein [K06231]
CDKN1A (118998962): cyclin-dependent kinase inhibitor 1 [K06625]
DDB2 (118974481): DNA damage-binding protein 2 isoform X1 [K10140]
PTCH2 (119003353): protein patched homolog 2 isoform X1 [K11101]
SHH (118989379): sonic hedgehog protein [K11988]
BAK1 (118991499): bcl-2 homologous antagonist/killer [K14021]
GLI1 (118975957): zinc finger protein GLI1 [K16797]
GLI2 (118989532): zinc finger protein GLI2 [K16798]
KIF7 (118991971): kinesin-like protein KIF7 isoform X1 [K18806]
BMP2 (118990873): bone morphogenetic protein 2 [K21283]
